Organism: Carica papaya
Source: MapMan bin assignment (PLAZA 5.0)

Genes assigned to this bin (7):
Cpa.g.c44431 Cpa.g.sc126.29 Cpa.g.sc1510.1 Cpa.g.sc182.26 Cpa.g.sc2087.1 Cpa.g.sc771.1 Cpa.g.sc99.12

MapMan bin: Phytohormone action > cytokinin > conjugation and degradation > cytokinin dehydrogenase
Identifier: 11.4.3.2
Parent bin: Phytohormone action > cytokinin > conjugation and degradation
